Oxidative phosphorylation in Granulicella mallensis MP5ACTX8

Class: Energy metabolism. Proteins placed by automatic annotation (unreviewed entries).

Member: cytochrome-c oxidase (EC 7.1.1.9). Genes: AciX8_2887 (G8NPV1), AciX8_0184 (G8NZR5)
  4 Fe(II)-[cytochrome c] + O2 + 8 H(+)(in) = 4 Fe(III)-[cytochrome c] + 2 H2O + 4 H(+)(out) [RHEA:11436]
